Signaling by Hedgehog

Organism: Gallus gallus
Source: Reactome R-GGA-5358351

Inferred computationally, by protein orthology, from the curated human pathway; names of forms and residue numbers follow that pathway's proteins.

PMID: 23719536, 19081070, 15549094, 21801010

Part of: Signaling Pathways
Child pathways:
- Hedgehog 'off' state
- Hedgehog ligand biogenesis
- Hedgehog 'on' state

Participating genes (sub-pathways included) (101): A0A8V0Y3Y6, ADCY1, ADCY2, ADCY3, ADCY5, ADCY6, ADCY7, ADCY8, ADCY9, ADRM1, BTRC, CDC73, CDON, CSNK1A1, CUL1, CUL3, DERL2, DHH, DISP2, DZIP1, EFCAB7, ERLEC1, EVC, EVC2, FOPNL, FUZ, GLI1, GLI2, GLI3, GPC5, GPR161, GRK2, GSK3A, HHAT, HHIP, IFT122, IFT140, IFT172, IFT52, IFT57, IFT88, IHH, INTU, IQCE, ITCH, KIF3A, KIF7, LOC107050103, MKS1, NOTUM, NUMB, P4HB, PRKACB, PRKAR1A, PRKAR1B, PRKAR2A, PRKAR2B, PSMA1, PSMA2, PSMA5, PSMA6, PSMA7, PSMB1, PSMB4, PSMC1, PSMC3, PSMC5, PSMC6, PSMD1, PSMD11, PSMD12, PSMD13, PSMD14, PSMD2, PSMD3, PSMD6, PSMD7, PSMD8, PTCH1, RBX1, RCJMB04_2j13, RCJMB04_6b22, RPGRIP1L, RPS27A, SCUBE2, SEL1L, SHH, SMO, SMURF1, SMURF2, SPOP, SPOPL, SUFU, TTC21B, TULP3, UBA52, ULK3, VCP, WDR19, WDR35, cpsmb7